Vesicle trafficking > post-Golgi trafficking > target membrane fusion > membrane fusion complexes > Qb-type SNARE components > VTI-group component
Eucalyptus grandis, MapMan bin assignment (PLAZA 5.0)

Identifier: 22.3.5.1.2.1
Parent bin: Vesicle trafficking > post-Golgi trafficking > target membrane fusion > membrane fusion complexes > Qb-type SNARE components

Genes assigned to this bin (3):
- LOC104420023 (vesicle transport v-SNARE 13)
- LOC104433428 (vesicle transport v-SNARE 12)
- LOC104419412 (vesicle transport v-SNARE 13)
